Pathway: Porphyrin metabolism - Neobacillus phoenicis
KEGG pathway npg00860
Organism: Neobacillus phoenicis (Prokaryotes > Bacteria > Bacilli > Neobacillus)
Projected from a reference pathway through KEGG orthologs, so not all of it need apply to this organism.
Only part of this genome's gene assignments is listed here.
Class: Metabolism > Metabolism of cofactors and vitamins

[Reactions]
L-Glutamyl-tRNA(Glu) => (S)-4-Amino-5-oxopentanoate. L-Glutamyl-tRNA(Glu) + NADPH + H+ <=> (S)-4-Amino-5-oxopentanoate + tRNA(Glu) + NADP+ (R04109, EC 1.2.1.70). Catalysed by glutamyl-tRNA reductase: hemA (AA0X95_09965).
Uroporphyrinogen III => Coproporphyrinogen III. Uroporphyrinogen III <=> Coproporphyrinogen III + 4 CO2 (R03197, EC 4.1.1.37). Catalysed by uroporphyrinogen decarboxylase: hemE (AA0X95_23425).
Uroporphyrinogen I => Coproporphyrinogen I. Uroporphyrinogen I <=> Coproporphyrinogen I + 4 CO2 (R04972, EC 4.1.1.37). Catalysed by uroporphyrinogen decarboxylase: hemE.
